Tetrahydrofolate interconversion in Streptococcus pasteurianus ATCC 43144

Class: One-carbon metabolism. Proteins placed by automatic annotation (unreviewed entries).

Member: glycine hydroxymethyltransferase (EC 2.1.2.1). Genes: glyA (SGPB_0900, F5X6D7)
  (6R)-5,10-methylene-5,6,7,8-tetrahydrofolate + glycine + H2O = (6S)-5,6,7,8-tetrahydrofolate + L-serine [RHEA:15481]
Member: formate--tetrahydrofolate ligase (EC 6.3.4.3). Genes: fhs (SGPB_0976, F5X6K8)
  (6S)-5,6,7,8-tetrahydrofolate + formate + ATP = (6R)-10-formyltetrahydrofolate + ADP + phosphate [RHEA:20221]
Member: methylenetetrahydrofolate dehydrogenase (NADP(+)) (EC 1.5.1.5); methenyltetrahydrofolate cyclohydrolase (EC 3.5.4.9). Genes: folD (SGPB_0494, F5X5B8)
  (6R)-5,10-methylene-5,6,7,8-tetrahydrofolate + NADP(+) = (6R)-5,10-methenyltetrahydrofolate + NADPH [RHEA:22812]
  (6R)-5,10-methenyltetrahydrofolate + H2O = (6R)-10-formyltetrahydrofolate + H(+) [RHEA:23700]
Other members. Genes: yitJ (SGPB_1218, F5X781)
